Organism: Manihot esculenta
Source: CassavaCyc table of unknown date (computationally predicted pathway/genome database)

Reaction steps:
1. chorismate => prephenate (EC 5.4.99.5)
   enzyme: chorismate mutase, encoded by Manes.01G030900, Manes.01G099900, Manes.02G050200, Manes.16G129300
2. prephenate + L-glutamate <=> L-arogenate + 2-oxoglutarate (EC 2.6.1.79)
   enzyme: prephenate aminotransferase, encoded by Manes.12G138300
3. H+ + L-arogenate => CO2 + H2O + L-phenylalanine (EC 4.2.1.91)
   enzyme: arogenate dehydratase, encoded by Manes.04G008300, Manes.04G008400, Manes.04G026500, Manes.10G135300, Manes.11G157300, Manes.12G074000, Manes.16G006200, Manes.17G026400

Genes (13): Manes.01G030900, Manes.01G099900, Manes.02G050200, Manes.16G129300, Manes.12G138300, Manes.04G008300, Manes.04G008400, Manes.04G026500, Manes.10G135300, Manes.11G157300, Manes.12G074000, Manes.16G006200, Manes.17G026400

This is the pathway L-phenylalanine biosynthesis II

Identifier: PWY-3462
Pathway class: L-phenylalanine Biosynthesis
Part of: superpathway of L-phenylalanine and L-tyrosine biosynthesis
Evidence in the reference record: computational

Summary (from the reference record of this pathway):
The three aromatic amino acids, tryptophan, tyrosine, and phenylalanine, derived from the common precursor chorismate, are not only constituents of proteins but also precursors of many secondary metabolites found in plants. There are two possible routes to synthesize phenylalanine from the intermediate prephenate: via arogenate by the activity of prephenate aminotransferase or via phenylpyruvate by the activity of prephenate dehydratase. The phenylpyruvate route has been confirmed in many microorganisms including E.coli and yeast. However, compiling evidence suggests that many plants employ the arogenate route. There is so far no evidence for the phenylpyruvate route in plants. Prephenate dehydratase has never been detected in any plants. Yet, the two alternative routes have been reported co-exist in many microorganisms. Arogenate is the branch-point and the immediate precursor for the synthesis of both tyrosine and phenylalanine. Arogenate dehydratase is the key enzyme channeling arogenate towards phenylalanine synthesis. Its activity is strongly feedback inhibited by phenylalanine.
